Organism: Dendronalium phyllosphericum CENA369. Proteins placed by automatic annotation (unreviewed entries).

Sub-pathway: L-threonine from L-aspartate
Step 1 of 5: aspartate kinase (EC 2.7.2.4). Genes: I8752_20360 (A0A8J7LGN6)
  L-aspartate + ATP = 4-phospho-L-aspartate + ADP [RHEA:23776]
Step 2 of 5: aspartate-semialdehyde dehydrogenase (EC 1.2.1.11). Genes: asd (I8752_26400, A0A8J7LFY8)
  L-aspartate 4-semialdehyde + phosphate + NADP(+) = 4-phospho-L-aspartate + NADPH + H(+) [RHEA:24284]
Step 3 of 5: homoserine dehydrogenase (EC 1.1.1.3). Genes: I8752_34950 (A0A8J7I9S1)
  L-homoserine + NADP(+) = L-aspartate 4-semialdehyde + NADPH + H(+) [RHEA:15761]
Step 4 of 5: homoserine kinase (EC 2.7.1.39). Genes: thrB (I8752_14985, A0A8J7I439)
  L-homoserine + ATP = O-phospho-L-homoserine + ADP + H(+) [RHEA:13985]
Step 5 of 5: threonine synthase (EC 4.2.3.1). Genes: I8752_09555 (A0A8J7I3D4)
  O-phospho-L-homoserine + H2O = L-threonine + phosphate [RHEA:10840]

Pathway: L-threonine biosynthesis (amino-acid biosynthesis) in Dendronalium phyllosphericum CENA369.
